Pathway: Pyrimidine metabolism - Sphingobium fuliginis KK22
KEGG pathway sbar00240
Organism: Sphingobium fuliginis KK22 (Prokaryotes > Bacteria > Alphaproteobacteria > Sphingobium)
Genes are placed on KEGG's reference pathway by orthology. The organism may not use every step.
Class: Metabolism > Nucleotide metabolism

Pyrimidine deoxyribonucleotide biosynthesis, UDP => dTTP (module M00938, complete in this genome):
Step 1: UDP => dUDP. dUDP + Thioredoxin disulfide + H2O <=> Thioredoxin + UDP (R02018, EC 1.17.4.1). Catalysed by ribonucleoside-diphosphate reductase alpha chain: H5V43_12155; ribonucleoside-diphosphate reductase beta chain: H5V43_12145.
Step 2: dUDP <=> dUTP. ATP + dUDP <=> ADP + dUTP (R02331, EC 2.7.4.6). Catalysed by nucleoside-diphosphate kinase: ndk (H5V43_01220).
Step 3: dUTP => dUMP. dUTP + H2O <=> dUMP + Diphosphate (R02100, EC 3.6.1.23). Catalysed by dUTP diphosphatase: dut (H5V43_10710).
Step 4: dUMP => dTMP. dUMP + 5,10-Methylenetetrahydrofolate <=> Dihydrofolate + dTMP (R02101, EC 2.1.1.45). Catalysed by thymidylate synthase: thyA (H5V43_07635).
Step 5: dTMP => dTDP. ATP + dTMP <=> ADP + dTDP (R02094, EC 2.7.4.9). Catalysed by dTMP kinase: tmk (H5V43_05630).
Step 6: dTDP <=> dTTP. ATP + dTDP <=> ADP + dTTP (R02093, EC 2.7.4.6). Catalysed by nucleoside-diphosphate kinase: ndk.

Pyrimidine ribonucleotide biosynthesis, UMP => UDP/UTP,CDP/CTP (module M00052, complete in this genome):
Step 1: UMP <=> UDP. ATP + UMP <=> ADP + UDP (R00158, EC 2.7.4.22). Catalysed by uridylate kinase: H5V43_02020.
Step 2: UDP <=> UTP. ATP + UDP <=> ADP + UTP (R00156, EC 2.7.4.6). Catalysed by nucleoside-diphosphate kinase: ndk.
Step 3: UTP => CTP. ATP + UTP + Ammonia <=> ADP + Orthophosphate + CTP (R00571, EC 6.3.4.2). Catalysed by CTP synthase: H5V43_03055. Alternatively: ATP + UTP + L-Glutamine + H2O <=> ADP + Orthophosphate + CTP + L-Glutamate (R00573, EC 6.3.4.2). Catalysed by CTP synthase: H5V43_03055.
Step 4: CTP <=> CDP. ATP + CDP <=> ADP + CTP (R00570, EC 2.7.4.6). Catalysed by nucleoside-diphosphate kinase: ndk.

Deoxyribonucleotide biosynthesis, ADP/GDP/CDP/UDP => dATP/dGTP/dCTP/dUTP (module M00053, complete in this genome):
Step 1: ADP => dADP. dADP + Thioredoxin disulfide + H2O <=> Thioredoxin + ADP (R02017, EC 1.17.4.1). Catalysed by ribonucleoside-diphosphate reductase alpha chain: H5V43_12155; ribonucleoside-diphosphate reductase beta chain: H5V43_12145.
Step 2: dADP => dATP. ATP + dADP <=> ADP + dATP (R01137, EC 2.7.4.6). Catalysed by nucleoside-diphosphate kinase: ndk.
Step 3: New starting compound: GDP => dGDP. dGDP + Thioredoxin disulfide + H2O <=> GDP + Thioredoxin (R02019, EC 1.17.4.1). Catalysed by ribonucleoside-diphosphate reductase alpha chain: H5V43_12155; ribonucleoside-diphosphate reductase beta chain: H5V43_12145.
Step 4: dGDP => dGTP. ATP + dGDP <=> ADP + dGTP (R01857, EC 2.7.4.6). Catalysed by nucleoside-diphosphate kinase: ndk.
Step 5: New starting compound: CDP => dCDP. dCDP + Thioredoxin disulfide + H2O <=> Thioredoxin + CDP (R02024, EC 1.17.4.1). Catalysed by ribonucleoside-diphosphate reductase alpha chain: H5V43_12155; ribonucleoside-diphosphate reductase beta chain: H5V43_12145.
Step 6: dCDP <=> dCTP. ATP + dCDP <=> ADP + dCTP (R02326, EC 2.7.4.6). Catalysed by nucleoside-diphosphate kinase: ndk.
Step 7: New starting compound: UDP => dUDP. Reaction R02018 (H5V43_12155, H5V43_12145), as in step 1 of module M00938.
Step 8: dUDP <=> dUTP. Reaction R02331 (ndk), as in step 2 of module M00938.

De novo pyrimidine biosynthesis, glutamine (+ PRPP) => UMP (module M00051, partly present):
Step 1: L-Glutamine => Carbamoyl phosphate. 2 ATP + L-Glutamine + HCO3- + H2O <=> 2 ADP + Orthophosphate + L-Glutamate + Carbamoyl phosphate (R00575, EC 6.3.5.5). Catalysed by carbamoyl-phosphate synthase large subunit: carB (H5V43_04775), H5V43_14210; carbamoyl-phosphate synthase small subunit: carA (H5V43_04770).
Step 2: Carbamoyl phosphate => N-Carbamoyl-L-aspartate. Carbamoyl phosphate + L-Aspartate <=> Orthophosphate + N-Carbamoyl-L-aspartate (R01397, EC 2.1.3.2). Catalysed by aspartate carbamoyltransferase catalytic subunit: H5V43_00525.
Step 3: N-Carbamoyl-L-aspartate <=> (S)-Dihydroorotate. (S)-Dihydroorotate + H2O <=> N-Carbamoyl-L-aspartate (R01993, EC 3.5.2.3). Catalysed by dihydroorotase: H5V43_00520, H5V43_07600.
Step 4: (S)-Dihydroorotate <=> Orotate. (S)-Dihydroorotate + Quinone <=> Orotate + Hydroquinone (R01868, EC 1.3.5.2). Catalysed by dihydroorotate dehydrogenase: H5V43_14640.
Step 5: Orotate + 5-Phospho-alpha-D-ribose 1-diphosphate <=> Orotidine 5'-phosphate. Orotidine 5'-phosphate + Diphosphate <=> Orotate + 5-Phospho-alpha-D-ribose 1-diphosphate (R01870, EC 2.4.2.10). Catalysed by orotate phosphoribosyltransferase: H5V43_15570.
Step 6: Orotidine 5'-phosphate => UMP. Orotidine 5'-phosphate <=> UMP + CO2 (R00965, EC 4.1.1.23). Catalysed by orotidine-5'-phosphate decarboxylase: pyrF (H5V43_07715).

Further reactions:
  UMP => Uridine. UMP + H2O <=> Uridine + Orthophosphate (R00963, EC 3.1.3.5). Catalysed by 5'/3'-nucleotidase: surE (H5V43_07785).
  dUMP => dUDP. ATP + dUMP <=> ADP + dUDP (R02098, EC 2.7.4.9). Catalysed by dTMP kinase: tmk.
  dUMP => Deoxyuridine. dUMP + H2O <=> Deoxyuridine + Orthophosphate (R02102, EC 3.1.3.5). Catalysed by 5'/3'-nucleotidase: surE.
  Deoxyuridine => dUMP. ATP + Deoxyuridine <=> ADP + dUMP (R02099, EC 2.7.1.21). Catalysed by thymidine kinase: H5V43_03100.
  Deoxyuridine <=> Uracil. Deoxyuridine + Orthophosphate <=> Uracil + 2-Deoxy-D-ribose 1-phosphate (R02484, EC 2.4.2.4). Catalysed by thymidine phosphorylase: H5V43_23020.
  dTMP => Thymidine. dTMP + H2O <=> Thymidine + Orthophosphate (R01569, EC 3.1.3.5). Catalysed by 5'/3'-nucleotidase: surE.
  Thymidine => dTMP. ATP + Thymidine <=> ADP + dTMP (R01567, EC 2.7.1.21). Catalysed by thymidine kinase: H5V43_03100.
  Thymidine <=> Thymine + 2-Deoxy-D-ribose 1-phosphate. Thymidine + Orthophosphate <=> Thymine + 2-Deoxy-D-ribose 1-phosphate (R01570, EC 2.4.2.4). Catalysed by thymidine phosphorylase: H5V43_23020.
  dTTP => dTMP. dTTP + H2O <=> dTMP + Diphosphate (R11323, EC 3.6.1.9, 3.6.1.-). Catalysed by nucleoside triphosphate diphosphatase: mazG (H5V43_05665); nucleoside triphosphate pyrophosphatase: maf (H5V43_12880), H5V43_13765.
  UTP => UMP. UTP + H2O <=> UMP + Diphosphate (R00662, EC 3.6.1.9, 3.6.1.-). Catalysed by nucleoside triphosphate diphosphatase: mazG; nucleoside triphosphate pyrophosphatase: maf, H5V43_13765.
  UTP => 3',5'-Cyclic UMP. UTP <=> 3',5'-Cyclic UMP + Diphosphate (R12998, EC 4.6.1.26). Catalysed by uridylate cyclase: H5V43_04145.
  CTP => CMP. CTP + H2O <=> CMP + Diphosphate (R00515, EC 3.6.1.9, 3.6.1.-). Catalysed by nucleoside triphosphate diphosphatase: mazG; nucleoside triphosphate pyrophosphatase: maf, H5V43_13765.
  CMP => Cytidine. CMP + H2O <=> Cytidine + Orthophosphate (R00511, EC 3.1.3.5). Catalysed by 5'/3'-nucleotidase: surE.
  CMP <=> CDP. ATP + CMP <=> ADP + CDP (R00512, EC 2.7.4.25). Catalysed by CMP/dCMP kinase: H5V43_05350.
  dCMP => Deoxycytidine. dCMP + H2O <=> Deoxycytidine + Orthophosphate (R01664, EC 3.1.3.5). Catalysed by 5'/3'-nucleotidase: surE.
  dCMP <=> dCDP. ATP + dCMP <=> ADP + dCDP (R01665, EC 2.7.4.25). Catalysed by CMP/dCMP kinase: H5V43_05350.
  2'-Deoxy-5-hydroxymethylcytidine-5'-diphosphate => 2'-Deoxy-5-hydroxymethylcytidine-5'-triphosphate. 2'-Deoxy-5-hydroxymethylcytidine-5'-diphosphate + ATP <=> 2'-Deoxy-5-hydroxymethylcytidine-5'-triphosphate + ADP (R00139, EC 2.7.4.6). Catalysed by nucleoside-diphosphate kinase: ndk.
  Deoxycytidine => Deoxyuridine. Deoxycytidine + H2O <=> Deoxyuridine + Ammonia (R02485, EC 3.5.4.5). Catalysed by cytidine deaminase: H5V43_02840.
  dCTP => dUTP. dCTP + H2O <=> dUTP + Ammonia (R02325, EC 3.5.4.13). Catalysed by dCTP deaminase: H5V43_02835.
  Cytidine => Uridine. Cytidine + H2O <=> Uridine + Ammonia (R01878, EC 3.5.4.5). Catalysed by cytidine deaminase: H5V43_02840.
  3'-UMP => Uridine. 3'-UMP + H2O <=> Uridine + Orthophosphate (R01877, EC 3.1.3.6). Catalysed by 5'/3'-nucleotidase: surE.
  3'-CMP => Cytidine. 3'-CMP + H2O <=> Cytidine + Orthophosphate (R02370, EC 3.1.3.6). Catalysed by 5'/3'-nucleotidase: surE.

Modules complete in this genome:
  Pyrimidine ribonucleotide biosynthesis, UMP => UDP/UTP,CDP/CTP (M00052)
  Deoxyribonucleotide biosynthesis, ADP/GDP/CDP/UDP => dATP/dGTP/dCTP/dUTP (M00053)
  Pyrimidine deoxyribonucleotide biosynthesis, UDP => dTTP (M00938)
